CTP biosynthesis via de novo pathway in Micromonospora lupini str. Lupac 08

Class: Pyrimidine metabolism. Proteins placed by automatic annotation (unreviewed entries).

Sub-pathway: UDP from UMP (UMPK route)
Step 1 of 1: UMP kinase (EC 2.7.4.22). Genes: pyrH (MILUP08_41502, I0KYE1)
  UMP + ATP = UDP + ADP [RHEA:24400]

Sub-pathway: CTP from UDP
Step 2 of 2: CTP synthase (glutamine hydrolyzing) (EC 6.3.4.2). Genes: pyrG (MILUP08_42612, I0L1I4)
  UTP + L-glutamine + ATP + H2O = CTP + L-glutamate + ADP + phosphate + 2 H(+) [RHEA:26426]
  L-glutamine + H2O = L-glutamate + NH4(+) [RHEA:15889]
  UTP + NH4(+) + ATP = CTP + ADP + phosphate + 2 H(+) [RHEA:16597]
